A KEGG organism pathway
Organism: Bifidobacterium choerinum (Prokaryotes > Bacteria > Actinomycetota > Bifidobacterium)
Projected from a reference pathway through KEGG orthologs, so not all of it need apply to this organism.

Genes
* BcFMB_03910: preprotein translocase subunit SecE [K03073]
* BcFMB_07110: preprotein translocase subunit SecG [K03075]
* BcFMB_04455: preprotein translocase subunit SecY [K03076]
* BcFMB_07305: preprotein translocase subunit YajC [K03210]
* BcFMB_02420: hypothetical protein [K03217]
* BcFMB_08545: preprotein translocase subunit SecA [K03070; EC 7.4.2.8]
* BcFMB_03270: signal recognition particle-docking protein FtsY [K03110]
* BcFMB_03680: signal recognition particle protein [K03106; EC 3.6.5.4]

Name of this pathway: Bacterial secretion system - Bifidobacterium choerinum
KEGG pathway bcho03070
Class: Environmental Information Processing > Membrane transport
